Cell cycle organisation > cytokinesis > phragmoplast disassembly > NACK-PQR signalling pathway > microtubule-destabilizing kinesin (NACK)
Oryza brachyantha, MapMan bin assignment (PLAZA 5.0)

Identifier: 13.4.4.1.1
Parent bin: Cell cycle organisation > cytokinesis > phragmoplast disassembly > NACK-PQR signalling pathway

Genes assigned to this bin (1):
- LOC102716170 (kinesin-like protein KIN-7A)
